Arginine biosynthesis - Thermococcus kodakarensis
KEGG pathway tko00220
Organism: Thermococcus kodakarensis (Prokaryotes > Archaea > Methanobacteriota > Thermococcus)
Projected from a reference pathway through KEGG orthologs, so not all of it need apply to this organism.
Class: Metabolism > Amino acid metabolism

## Ornithine biosynthesis, mediated by LysW, glutamate => ornithine (module M00763, partly present)
1. L-Glutamate => LysW-L-glutamate. L-Glutamate + alpha-Aminoadipate carrier protein LysW + ATP <=> LysW-L-glutamate + ADP + Orthophosphate (R10929, EC 6.3.2.60). Catalysed by alpha-aminoadipate-LysW ligase/glutamate-LysW ligase: TK0278.
2. LysW-L-glutamate => LysW-L-glutamyl 5-phosphate. LysW-L-glutamate + ATP <=> LysW-L-glutamyl 5-phosphate + ADP (R10930, EC 2.7.2.19). Catalysed by [amino group carrier protein]-L-2-aminoadipate/L-glutamate 6-kinase: TK0276.
3. LysW-L-glutamyl 5-phosphate => LysW-L-glutamate 5-semialdehyde. LysW-L-glutamyl 5-phosphate + NADPH + H+ <=> LysW-L-glutamate 5-semialdehyde + NADP+ + Orthophosphate (R10931, EC 1.2.1.106). Catalysed by [amino group carrier protein]-6-phospho-L-2-aminoadipate/5-phospho-L-glutamate reductase: TK0277.
4. LysW-L-glutamate 5-semialdehyde => LysW-L-ornithine. LysW-L-glutamate 5-semialdehyde + L-Glutamate <=> LysW-L-ornithine + 2-Oxoglutarate (R10932, EC 2.6.1.-). Catalysed by [amino-group carrier protein]-gamma-(L-lysyl/L-ornithyl)-L-glutamate aminotransferase: TK0275.
5. LysW-L-ornithine => L-Ornithine. LysW-L-ornithine + H2O <=> L-Ornithine + alpha-Aminoadipate carrier protein LysW (R10933, EC 3.5.1.132). Catalysed by [amino group carrier protein]-lysine/ornithine hydrolase: TK0274.

## Further reactions
* N-Acetyl-L-citrulline => L-Citrulline. N-Acetyl-L-citrulline + H2O <=> Acetate + L-Citrulline (R09107, EC 3.5.1.16). Catalysed by acetylornithine deacetylase: TK0313.
* Ammonia => L-Glutamine. ATP + L-Glutamate + Ammonia <=> ADP + Orthophosphate + L-Glutamine (R00253, EC 6.3.1.2). Catalysed by glutamine synthetase: TK1796.
* Carbamoyl phosphate => L-Citrulline. Carbamoyl phosphate + L-Ornithine <=> Orthophosphate + L-Citrulline (R01398, EC 2.1.3.3). Catalysed by ornithine carbamoyltransferase: TK0871.
* N-Acetylornithine => L-Ornithine. N-Acetylornithine + H2O <=> Acetate + L-Ornithine (R00669, EC 3.5.1.16). Catalysed by acetylornithine deacetylase: TK0313.
* L-Glutamate <=> Ammonia. L-Glutamate + NAD+ + H2O <=> 2-Oxoglutarate + Ammonia + NADH + H+ (R00243, EC 1.4.1.3). Catalysed by glutamate dehydrogenase (NAD(P)+): TK1431.
* Ammonia <=> Carbamoyl phosphate. ATP + Ammonia + HCO3- <=> ADP + Carbamoyl phosphate + H2O (R00150, EC 2.7.2.2). Catalysed by carbamate kinase: TK2158.
* L-Glutamate <=> Ammonia. L-Glutamate + NADP+ + H2O <=> 2-Oxoglutarate + Ammonia + NADPH + H+ (R00248, EC 1.4.1.3). Catalysed by glutamate dehydrogenase (NAD(P)+): TK1431.
* L-Glutamine => Ammonia. L-Glutamine + H2O <=> L-Glutamate + Ammonia (R00256, EC 3.5.1.2). Catalysed by phosphoribosylformylglycinamidine synthase subunit PurQ / glutaminase: TK0201.
* 2-Oxoglutarate => L-Glutamate. L-Alanine + 2-Oxoglutarate <=> Pyruvate + L-Glutamate (R00258, EC 2.6.1.2). Catalysed by alanine-synthesizing transaminase: TK1094.
* 2-Oxoglutarate => L-Glutamate. L-Aspartate + 2-Oxoglutarate <=> Oxaloacetate + L-Glutamate (R00355, EC 2.6.1.1). Catalysed by aspartate aminotransferase: TK0260, TK2268.

## Other genes on the map
* TK0279: probable lysine biosynthesis protein [K05826]
